One subsystem of AGORA2 Lactobacillus taiwanensis DSM 21401, a genome-scale metabolic model of Lactobacillus taiwanensis DSM 21401, version 2.01: 64 reactions and 1 gene.
Reactions are grouped by the subsystem they have in other AGORA2 strains.

1. 3-oxoacyl-[acyl-carrier-protein] reductase (n-C10:0), EC 1.1.1.100
   3-Oxodecanoyl-[acyl-carrier protein] + H+ + NADPH <-> (R)-3-Hydroxydecanoyl-[acyl-carrier protein] + NADP+  (cytoplasm)
   Genes: FD18_RS09080

2. 10-methyl-3-oxo-undecanoyl-ACPNADP+ oxidoreductase, EC 1.1.1.100
   10-methyl-3-oxo-undecanoyl-ACP + H+ + NADPH <-> 10-methyl-3-hydroxy-undecanoyl-ACP + NADP+  (cytoplasm)
   Genes: FD18_RS09080

3. 3-oxoacyl-[acyl-carrier-protein] reductase (n-C12:0), EC 1.1.1.100
   3-Oxododecanoyl-[acyl-carrier protein] + H+ + NADPH <-> (R)-3-Hydroxydodecanoyl-[acyl-carrier protein] + NADP+  (cytoplasm)
   Genes: FD18_RS09080

4. 12-methyl-3-oxo-tridecanoyl-ACPNADP+ oxidoreductase, EC 1.1.1.100
   12-methyl-3-oxo-tridecanoyl-ACP + H+ + NADPH <-> 12-methyl-3-hydroxy-tridecanoyl-ACP + NADP+  (cytoplasm)
   Genes: FD18_RS09080

5. 3-oxoacyl-[acyl-carrier-protein] reductase (n-C14:0), EC 1.1.1.100
   3-Oxotetradecanoyl-[acyl-carrier protein] + H+ + NADPH <-> (R)-3-Hydroxytetradecanoyl-[acyl-carrier protein] + NADP+  (cytoplasm)
   Genes: FD18_RS09080

6. 14-methyl-3-oxo-pentadecanoyl-ACPNADP+ oxidoreductase, EC 1.1.1.100
   14-methyl-3-oxo-pentadecanoyl-ACP + H+ + NADPH <-> 14-methyl-3-hydroxy-pentadecanoyl-ACP + NADP+  (cytoplasm)
   Genes: FD18_RS09080

7. 3-oxoacyl-[acyl-carrier-protein] reductase (n-C16:0), EC 1.1.1.100
   3-Oxohexadecanoyl-[acyl-carrier protein] + H+ + NADPH <-> R-3-hydroxypalmitoyl-[acyl-carrier protein] + NADP+  (cytoplasm)
   Genes: FD18_RS09080

8. 3-oxoacyl-[acyl-carrier-protein] reductase (n-C18:0), EC 1.1.1.100
   3-Oxooctadecanoyl-[acyl-carrier protein] + H+ + NADPH <-> (R)-3-Hydroxyoctadecanoyl-[acyl-carrier protein] + NADP+  (cytoplasm)
   Genes: FD18_RS09080

9. 4-methyl-3-oxo-pentanoyl-ACPNADP+ oxidoreductase, EC 1.1.1.100
   4-methyl-3-oxo-pentanoyl-ACP + H+ + NADPH <-> 4-methyl-3-hydroxy-pentanoyl-ACP + NADP+  (cytoplasm)
   Genes: FD18_RS09080

10. 3-oxoacyl-[acyl-carrier-protein] reductase (n-C6:0), EC 1.1.1.100
   3-Oxohexanoyl-[acyl-carrier protein] + H+ + NADPH <-> (R)-3-Hydroxyhexanoyl-[acyl-carrier protein] + NADP+  (cytoplasm)
   Genes: FD18_RS09080

11. 6-methyl-3-oxo-heptanoyl-ACPNADP+ oxidoreductase, EC 1.1.1.100
   6-methyl-3-oxo-heptanoyl-ACP + H+ + NADPH <-> 6-methyl-3-hydroxy-heptanoyl-ACP + NADP+  (cytoplasm)
   Genes: FD18_RS09080

12. 3-oxoacyl-[acyl-carrier-protein] reductase (n-C8:0), EC 1.1.1.100
   3-Oxooctanoyl-[acyl-carrier protein] + H+ + NADPH <-> (R)-3-Hydroxyoctanoyl-[acyl-carrier protein] + NADP+  (cytoplasm)
   Genes: FD18_RS09080

13. 8-methyl-3-oxo-nonanoyl-ACPNADP+ oxidoreductase, EC 1.1.1.100
   8-methyl-3-oxo-nonanoyl-ACP + H+ + NADPH <-> 8-methyl-3-hydroxy-nonanoyl-ACP + NADP+  (cytoplasm)
   Genes: FD18_RS09080

14. 10-methyl-3-hydroxy-dodecanoyl-ACP hydro-lyase, EC 4.2.1.59
   10-methyl-3-hydroxy-dodecanoyl-ACP -> 10-methyl-trans-dodec-2-enoyl-ACP + H2O  (cytoplasm)

15. 10mtddec2eACP[c][e]:nad[c]P+ oxidoreductase (A-specific), EC 1.3.1.10
   10-methyl-trans-dodec-2-enoyl-ACP + H+ + NADPH -> 10-methyl-dodecanoyl-ACP + NADP+  (cytoplasm)

16. 10-methyl-dodecanoyl-ACPmalonyl-[acyl-carrier-protein] C-acyltransferase (decarboxylating), EC 2.3.1.41
   10-methyl-dodecanoyl-ACP + H+ + Malonyl-[acyl-carrier protein] -> 12-methyl-3-oxo-tetra-decanoyl-ACP + acyl carrier protein + CO2  (cytoplasm)

17. 12-methyl-3-oxo-tetra-decanoyl-ACPNADP+ oxidoreductase, EC 1.1.1.100
   12-methyl-3-oxo-tetra-decanoyl-ACP + H+ + NADPH <-> 12-methyl-3-hydroxy-tetra-decanoyl-ACP + NADP+  (cytoplasm)
   Genes: FD18_RS09080

18. 12-methyl-3-hydroxy-tetra-decanoyl-ACP hydro-lyase, EC 4.2.1.59
   12-methyl-3-hydroxy-tetra-decanoyl-ACP -> 12-methyl-trans-tetra-dec-2-enoyl-ACP + H2O  (cytoplasm)

19. 12mtmrs2eACP[c][e]:nad[c]P+ oxidoreductase (A-specific), EC 1.3.1.10
   12-methyl-trans-tetra-dec-2-enoyl-ACP + H+ + NADPH -> 12-methyl-tetra-decanoyl-ACP + NADP+  (cytoplasm)

20. 12-methyl-tetra-decanoyl-ACPmalonyl-[acyl-carrier-protein] C-acyltransferase (decarboxylating), EC 2.3.1.41
   12-methyl-tetra-decanoyl-ACP + H+ + Malonyl-[acyl-carrier protein] -> 14-methyl-3-oxo-hexa-decanoyl-ACP + acyl carrier protein + CO2  (cytoplasm)

21. 14-methyl-3-oxo-hexa-decanoyl-ACPNADP+ oxidoreductase, EC 1.1.1.100
   14-methyl-3-oxo-hexa-decanoyl-ACP + H+ + NADPH <-> 14-methyl-3-hydroxy-hexa-decanoyl-ACP + NADP+  (cytoplasm)
   Genes: FD18_RS09080

22. 14-methyl-3-hydroxy-hexa-decanoyl-ACP hydro-lyase, EC 4.2.1.59
   14-methyl-3-hydroxy-hexa-decanoyl-ACP -> 14-methyl-trans-hexa-dec-2-enoyl-ACP + H2O  (cytoplasm)

23. 14-methyl-trans-hexa-dec-2-enoyl-ACPNAD+ oxidoreductase (A-specific), EC 1.3.1.9
   14-methyl-trans-hexa-dec-2-enoyl-ACP + H+ + NADH -> 14-methyl-hexa-decanoyl-ACP + NAD+  (cytoplasm)

24. acyl-[acyl-carrier-protein] synthetase  (n-C18:0), EC 6.2.1.20
   acyl carrier protein + ATP + octadecanoate (n-C18:0) -> AMP + Octadecanoyl-ACP (n-C18:0ACP) + Diphosphate  (cytoplasm)

25. Fatty acid biosynthesis (n-C18:0), reversed
   7 acyl carrier protein + 7 CO2 + 8 H2O + 16 NADP+ + Octadecanoyl-ACP (n-C18:0ACP) -> Acetoacetyl-ACP + 23 H+ + 7 Malonyl-[acyl-carrier protein] + 16 NADPH  (cytoplasm)

26. 3-oxoacyl-[acyl-carrier-protein] reductase (n-C4:0), EC 1.1.1.100
   Acetoacetyl-ACP + H+ + NADPH <-> (3R)-3-Hydroxyacyl-[acyl-carrier protein] + NADP+  (cytoplasm)
   Genes: FD18_RS09080

27. 11-methyl-dodecanoyl-ACPmalonyl-[acyl-carrier-protein] C-acyltransferase (decarboxylating), EC 2.3.1.41
   11-methyl-dodecanoyl-ACP + H+ + Malonyl-[acyl-carrier protein] -> 13-methyl-3-oxo-tetra-decanoyl-ACP + acyl carrier protein + CO2  (cytoplasm)

28. 13-methyl-3-oxo-tetra-decanoyl-ACPNADP+ oxidoreductase, EC 1.1.1.100
   13-methyl-3-oxo-tetra-decanoyl-ACP + H+ + NADPH <-> 13-methyl-3-hydroxy-tetra-decanoyl-ACP + NADP+  (cytoplasm)
   Genes: FD18_RS09080

29. 13-methyl-3-hydroxy-tetra-decanoyl-ACP hydro-lyase, EC 4.2.1.59
   13-methyl-3-hydroxy-tetra-decanoyl-ACP -> 13-methyl-trans-tetra-dec-2-enoyl-ACP + H2O  (cytoplasm)

30. 13mtmrs2eACP[c][e]:nad[c]P+ oxidoreductase (A-specific), EC 1.3.1.10
   13-methyl-trans-tetra-dec-2-enoyl-ACP + H+ + NADPH -> 13-methyl-tetra-decanoyl-ACP + NADP+  (cytoplasm)

31. 13-methyl-tetra-decanoyl-ACPmalonyl-[acyl-carrier-protein] C-acyltransferase (decarboxylating), EC 2.3.1.41
   13-methyl-tetra-decanoyl-ACP + H+ + Malonyl-[acyl-carrier protein] -> 15-methyl-3-oxo-hexa-decanoyl-ACP + acyl carrier protein + CO2  (cytoplasm)

32. 15-methyl-3-oxo-hexa-decanoyl-ACPNADP+ oxidoreductase, EC 1.1.1.100
   15-methyl-3-oxo-hexa-decanoyl-ACP + H+ + NADPH <-> 15-methyl-3-hydroxy-hexa-decanoyl-ACP + NADP+  (cytoplasm)
   Genes: FD18_RS09080

33. 15-methyl-3-hydroxy-hexa-decanoyl-ACP hydro-lyase, EC 4.2.1.59
   15-methyl-3-hydroxy-hexa-decanoyl-ACP -> 15-methyl-trans-hexa-dec-2-enoyl-ACP + H2O  (cytoplasm)

34. 15-methyl-trans-hexa-dec-2-enoyl-ACPNAD+ oxidoreductase (A-specific), EC 1.3.1.9
   15-methyl-trans-hexa-dec-2-enoyl-ACP + H+ + NADH -> 15-methyl-hexa-decanoyl-ACP + NAD+  (cytoplasm)

35. 3-methylbutanoyl-ACPmalonyl-[acyl-carrier-protein] C-acyltransferase (decarboxylating), EC 2.3.1.41
   3-methylbutanoyl-ACP,isovaleryl-ACP + H+ + Malonyl-[acyl-carrier protein] -> 5-methyl-3-oxo-hexanoyl-ACP + acyl carrier protein + CO2  (cytoplasm)

36. 5-methyl-3-oxo-hexanoyl-ACPNADP+ oxidoreductase, EC 1.1.1.100
   5-methyl-3-oxo-hexanoyl-ACP + H+ + NADPH <-> 5-methyl-3-hydroxy-hexanoyl-ACP + NADP+  (cytoplasm)
   Genes: FD18_RS09080

37. 5-methyl-3-hydroxy-hexanoyl-ACP hydro-lyase, EC 4.2.1.59
   5-methyl-3-hydroxy-hexanoyl-ACP -> 5-methyl-trans-hex-2-enoyl-ACP + H2O  (cytoplasm)

38. 5mthex2eACP[c][e]:nad[c]P+ oxidoreductase (A-specific), EC 1.3.1.10
   5-methyl-trans-hex-2-enoyl-ACP + H+ + NADPH -> 5-methyl-hexanoyl-ACP + NADP+  (cytoplasm)

39. 5-methyl-hexanoyl-ACPmalonyl-[acyl-carrier-protein] C-acyltransferase (decarboxylating), EC 2.3.1.41
   5-methyl-hexanoyl-ACP + H+ + Malonyl-[acyl-carrier protein] -> 7-methyl-3-oxo-octanoyl-ACP + acyl carrier protein + CO2  (cytoplasm)

40. 7-methyl-3-oxo-octanoyl-ACPNADP+ oxidoreductase, EC 1.1.1.100
   7-methyl-3-oxo-octanoyl-ACP + H+ + NADPH <-> 7-methyl-3-hydroxy-octanoyl-ACP + NADP+  (cytoplasm)
   Genes: FD18_RS09080

41. 7-methyl-3-hydroxy-octanoyl-ACP hydro-lyase, EC 4.2.1.59
   7-methyl-3-hydroxy-octanoyl-ACP -> 7-methyl-trans-oct-2-enoyl-ACP + H2O  (cytoplasm)

42. 7mtoct2eACP[c][e]:nad[c]P+ oxidoreductase (A-specific), EC 1.3.1.10
   7-methyl-trans-oct-2-enoyl-ACP + H+ + NADPH -> 7-methyl-octanoyl-ACP + NADP+  (cytoplasm)

43. 7-methyl-octanoyl-ACPmalonyl-[acyl-carrier-protein] C-acyltransferase (decarboxylating), EC 2.3.1.41
   7-methyl-octanoyl-ACP + H+ + Malonyl-[acyl-carrier protein] -> 9-methyl-3-oxo-decanoyl-ACP + acyl carrier protein + CO2  (cytoplasm)

44. 9-methyl-3-oxo-decanoyl-ACPNADP+ oxidoreductase, EC 1.1.1.100
   9-methyl-3-oxo-decanoyl-ACP + H+ + NADPH <-> 9-methyl-3-hydroxy-decanoyl-ACP + NADP+  (cytoplasm)
   Genes: FD18_RS09080

45. 9-methyl-3-hydroxy-decanoyl-ACP hydro-lyase, EC 4.2.1.59
   9-methyl-3-hydroxy-decanoyl-ACP -> 9-methyl-trans-dec-2-enoyl-ACP + H2O  (cytoplasm)

46. 9mtdec2eACP[c][e]:nad[c]P+ oxidoreductase (A-specific, EC 1.3.1.10
   9-methyl-trans-dec-2-enoyl-ACP + H+ + NADPH -> 9-methyl-decanoyl-ACP + NADP+  (cytoplasm)

47. 9-methyl-decanoyl-ACPmalonyl-[acyl-carrier-protein] C-acyltransferase (decarboxylating), EC 2.3.1.41
   9-methyl-decanoyl-ACP + H+ + Malonyl-[acyl-carrier protein] -> 11-methyl-3-oxo-dodecanoyl-ACP + acyl carrier protein + CO2  (cytoplasm)

48. 11-methyl-3-oxo-dodecanoyl-ACPNADP+ oxidoreductase, EC 1.1.1.100
   11-methyl-3-oxo-dodecanoyl-ACP + H+ + NADPH <-> 11-methyl-3-hydroxy-dodecanoyl-ACP + NADP+  (cytoplasm)
   Genes: FD18_RS09080

49. 11-methyl-3-hydroxy-dodecanoyl-ACP hydro-lyase, EC 4.2.1.59
   11-methyl-3-hydroxy-dodecanoyl-ACP -> 11-methyl-trans-dodec-2-enoyl-ACP + H2O  (cytoplasm)

50. 11-methyl-trans-dodec-2-enoyl-ACPNAD+ oxidoreductase (A-specific), EC 1.3.1.9
   11-methyl-trans-dodec-2-enoyl-ACP + H+ + NADH -> 11-methyl-dodecanoyl-ACP + NAD+  (cytoplasm)

51. 4-methyl-3-oxo-hexanoyl-ACPmalonyl-[acyl-carrier-protein] C-acyltransferase (decarboxylating), EC 2.3.1.41
   2-methylbutanoyl-ACP,2-methylbutyryl-ACP + H+ + Malonyl-[acyl-carrier protein] -> 4-methyl-3-oxo-hexanoyl-ACP + acyl carrier protein + CO2  (cytoplasm)

52. 4-methyl-3-oxo-hexanoyl-ACPNADP+ oxidoreductase, EC 1.1.1.100
   4-methyl-3-oxo-hexanoyl-ACP + H+ + NADPH <-> 4-methyl-3-hydroxy-hexanoyl-ACP + NADP+  (cytoplasm)
   Genes: FD18_RS09080

53. 4-methyl-3-hydroxy-hexanoyl-ACP hydro-lyase, EC 4.2.1.59
   4-methyl-3-hydroxy-hexanoyl-ACP -> 4-methyl-trans-hex-2-enoyl-ACP + H2O  (cytoplasm)

54. 4mthex2eACP[c][e]:nad[c]P+ oxidoreductase (A-specific), EC 1.3.1.10
   4-methyl-trans-hex-2-enoyl-ACP + H+ + NADPH -> 4-methyl-hexanoyl-ACP + NADP+  (cytoplasm)

55. 4-methyl-hexanoyl-ACPmalonyl-[acyl-carrier-protein] C-acyltransferase (decarboxylating), EC 2.3.1.41
   4-methyl-hexanoyl-ACP + H+ + Malonyl-[acyl-carrier protein] -> 6-methyl-3-oxo-octanoyl-ACP + acyl carrier protein + CO2  (cytoplasm)

56. 6-methyl-3-oxo-octanoyl-ACPNADP+ oxidoreductase, EC 1.1.1.100
   6-methyl-3-oxo-octanoyl-ACP + H+ + NADPH <-> 6-methyl-3-hydroxy-octanoyl-ACP + NADP+  (cytoplasm)
   Genes: FD18_RS09080

57. 6-methyl-3-hydroxy-octanoyl-ACP hydro-lyase, EC 4.2.1.59
   6-methyl-3-hydroxy-octanoyl-ACP -> 6-methyl-trans-oct-2-enoyl-ACP + H2O  (cytoplasm)

58. 6mtoct2eACP[c][e]:nad[c]P+ oxidoreductase (A-specific), EC 1.3.1.10
   6-methyl-trans-oct-2-enoyl-ACP + H+ + NADPH -> 6-methyl-octanoyl-ACP + NADP+  (cytoplasm)

59. 6-methyl-octanoyl-ACPmalonyl-[acyl-carrier-protein] C-acyltransferase (decarboxylating), EC 2.3.1.41
   6-methyl-octanoyl-ACP + H+ + Malonyl-[acyl-carrier protein] -> 8-methyl-3-oxo-decanoyl-ACP + acyl carrier protein + CO2  (cytoplasm)

60. 8-methyl-3-oxo-decanoyl-ACPNADP+ oxidoreductase, EC 1.1.1.100
   8-methyl-3-oxo-decanoyl-ACP + H+ + NADPH <-> 8-methyl-3-hydroxy-decanoyl-ACP + NADP+  (cytoplasm)
   Genes: FD18_RS09080

61. 8-methyl-3-hydroxy-decanoyl-ACP hydro-lyase, EC 4.2.1.59
   8-methyl-3-hydroxy-decanoyl-ACP -> 8-methyl-trans-dec-2-enoyl-ACP + H2O  (cytoplasm)

62. 8mtdec2eACP[c][e]:nad[c]P+ oxidoreductase (A-specific), EC 1.3.1.10
   8-methyl-trans-dec-2-enoyl-ACP + H+ + NADPH -> 8-methyl-decanoyl-ACP + NADP+  (cytoplasm)

63. 8-methyl-decanoyl-ACPmalonyl-[acyl-carrier-protein] C-acyltransferase (decarboxylating), EC 2.3.1.41
   8-methyl-decanoyl-ACP + H+ + Malonyl-[acyl-carrier protein] -> 10-methyl-3-oxo-dodecanoyl-ACP + acyl carrier protein + CO2  (cytoplasm)

64. 10-methyl-3-oxo-dodecanoyl-ACPNADP+ oxidoreductase, EC 1.1.1.100
   10-methyl-3-oxo-dodecanoyl-ACP + H+ + NADPH <-> 10-methyl-3-hydroxy-dodecanoyl-ACP + NADP+  (cytoplasm)
   Genes: FD18_RS09080

Subsystem: Fatty acid synthesis